Organism: Selaginella moellendorffii
Source: MapMan bin assignment (PLAZA 5.0)

Chlorophyllase (3):
SMO347G0622, SMO347G0663, SMO358G0466

Dephytylase (3):
SMO358G0429, SMO361G0121, SMO361G0114

B reductase complex (1):
SMO013G0024

PAO-phyllobilin pathway (3):
SMO348G0076, SMO139G0147, SMO118G0312

MapMan bin: Coenzyme metabolism > chlorophyll metabolism > chlorophyll catabolism
Identifier: 7.13.2
Parent bin: Coenzyme metabolism > chlorophyll metabolism
Child terms with annotated genes: Coenzyme metabolism > chlorophyll metabolism > chlorophyll catabolism > chlorophyllase (CLH) (3); Coenzyme metabolism > chlorophyll metabolism > chlorophyll catabolism > chlorophyll dephytylase (CLD) (3); Coenzyme metabolism > chlorophyll metabolism > chlorophyll catabolism > chlorophyll b reductase complex (1); Coenzyme metabolism > chlorophyll metabolism > chlorophyll catabolism > PAO-phyllobilin pathway (3)
